Chorismate biosynthesis in Altericroceibacterium spongiae

Class: Metabolic intermediate biosynthesis. Proteins placed by automatic annotation (unreviewed entries).

Sub-pathway: chorismate from D-erythrose 4-phosphate and phosphoenolpyruvate
Step 2 of 7: 3-dehydroquinate synthase (EC 4.2.3.4). Genes: aroB (D6851_12785, A0A420EF94)
  7-phospho-2-dehydro-3-deoxy-D-arabino-heptonate = 3-dehydroquinate + phosphate [RHEA:21968]
Step 3 of 7: 3-dehydroquinate dehydratase (EC 4.2.1.10). Genes: aroQ (D6851_09660, A0A420EKB8)
  3-dehydroquinate = 3-dehydroshikimate + H2O [RHEA:21096]
Step 4 of 7: shikimate dehydrogenase (NADP(+)) (EC 1.1.1.25). Genes: aroE (D6851_13585, A0A420EED4)
  shikimate + NADP(+) = 3-dehydroshikimate + NADPH + H(+) [RHEA:17737]
Step 5 of 7: shikimate kinase (EC 2.7.1.71). Genes: aroK (D6851_12790, A0A420EF48)
  shikimate + ATP = 3-phosphoshikimate + ADP + H(+) [RHEA:13121]
Step 6 of 7: 3-phosphoshikimate 1-carboxyvinyltransferase (EC 2.5.1.19). Genes: aroA (D6851_12335, A0A420EEX1)
  3-phosphoshikimate + phosphoenolpyruvate = 5-O-(1-carboxyvinyl)-3-phosphoshikimate + phosphate [RHEA:21256]
Step 7 of 7: chorismate synthase (EC 4.2.3.5). Genes: aroC (D6851_06370, A0A420EMY5)
  5-O-(1-carboxyvinyl)-3-phosphoshikimate = chorismate + phosphate [RHEA:21020]
